# Dopaminergic synapse - Pipistrellus kuhlii (Kuhl's pipistrelle)
KEGG pathway pkl04728
Organism: Pipistrellus kuhlii (Kuhl's pipistrelle) (Eukaryotes > Animals > Mammals > Chiroptera)
Derived from the reference map by orthology, which does not show that the pathway is active here.
Class: Organismal Systems > Nervous system

## Interactions and regulation (reference wiring, genes placed by orthology)
Key: -> activation, -| inhibition, => induced expression, =| repressed expression, --- binding, -+- dissociation, ..> indirect effect, -/- lost interaction, ... state change.
Dopamine -> DRD2; DRD1; DRD5; DRD3/DRD4
DRD2 -| TH (indirect effect)
DRD5 -> GNAQ; GNAL/118708733 [GNAS]/118708738 [GNAS]
GNAL/118708733 [GNAS]/118708738 [GNAS] -> ADCY5
ADCY5 -> 3',5'-Cyclic AMP
3',5'-Cyclic AMP -> PRKACB/PRKACA
PRKACB/PRKACA -> CREB1 group (CREB1, ATF2, ATF4, CREB3L1, CREB3L2, CREB3, CREB3L4, CREB3L3, CREB5, ATF6B); PPP1R1B; CACNA1C/CACNA1D; GRIN2A/GRIN2B; GRIA1 group (GRIA1, GRIA2, GRIA3, GRIA4) (phosphorylation)
PRKACB/PRKACA -> MAPK13 group (MAPK13, MAPK14, MAPK12, MAPK11, MAPK9, MAPK10, MAPK8) (indirect effect)
PRKACB/PRKACA -| 118709625 [SCN1A] (phosphorylation)
MAPK13 group -> FOS
PPP1R1B -| PPP1CA group (PPP1CA, PPP1CB, PPP1CC, 118716639 [PPP1C])
PPP1CA group -| CACNA1C/CACNA1D; GRIN2A/GRIN2B; GRIA1 group (dephosphorylation)
GNAQ -> PLCB3 group (PLCB3, PLCB4, PLCB1, PLCB2)
PLCB3 group -> D-myo-Inositol 1,4,5-trisphosphate; Diacylglycerol
D-myo-Inositol 1,4,5-trisphosphate -> ITPR1/ITPR2/ITPR3
Diacylglycerol -> PRKCA/PRKCB/PRKCG
PRKCA/PRKCB/PRKCG -> FOS
DRD1 -> GNAQ; GNAL/118708733 [GNAS]/118708738 [GNAS]
DRD1 --- CALY
DRD2 -> SLC6A3
DRD2 -> GNAI1 group (GNAI1, GNAI2, GNAI3, GNAO1, GNB1, GNB2, GNB3, GNB5, GNG2, GNG3, GNG4, GNG5, GNG7, GNG8, GNG10, GNG14, GNG12, GNG13, 118724108 [GNG5], 118719014 [GNG11]); the complex of ARRB1/ARRB2 + PPP2CA group (PPP2CA, PPP2CB, PPP2R1A, PPP2R1B, PPP2R2C, PPP2R2B, PPP2R2D, PPP2R2A, PPP2R3A, PPP2R3C, PPP2R5C, PPP2R5D, PPP2R5B, PPP2R5E, PPP2R5A)
GNAI1 group -> KCNJ3 group (KCNJ3, KCNJ6, KCNJ9, KCNJ5); PLCB3 group
GNAI1 group -| CACNA1A/CACNA1B; 118709625 [SCN1A]; ADCY5
DRD3/DRD4 -> GNAI1 group
Calcium cation -> CALM3 group (CALM3, CALM1, CALM2, CALML4, CALML5, 118718374 [CALM], 118731877 [CALM]); PRKCA/PRKCB/PRKCG; CREB1 group
CALM3 group -> PPP3CA/PPP3CB/PPP3CC; CAMK2A group (CAMK2A, CAMK2B, CAMK2G, CAMK2D)
PPP3CA/PPP3CB/PPP3CC -| PPP1R1B; CACNA1C/CACNA1D (dephosphorylation)
PPP2CA group -| AKT2/AKT1/AKT3 (dephosphorylation)
AKT2/AKT1/AKT3 -| GSK3A/GSK3B (phosphorylation)
GSK3A/GSK3B -| GRIN2A/GRIN2B; the complex of KIF5C/KIF5B/KIF5A + GRIA1 group (indirect effect)
GSK3A/GSK3B -> the complex of CLOCK + BMAL1 (indirect effect)

## Genes
MAOA (118731732): amine oxidase [flavin-containing] A [K00274; EC 1.4.3.4]
MAOB (118731742): amine oxidase [flavin-containing] B isoform X1 [K00274; EC 1.4.3.4]
TH (118713980): tyrosine 3-monooxygenase [K00501; EC 1.14.16.2]
TOMT (118713252): transmembrane O-methyltransferase homolog [K00545; EC 2.1.1.6]
COMT (118725375): catechol O-methyltransferase isoform X1 [K00545; EC 2.1.1.6]
DDC (118727763): aromatic-L-amino-acid decarboxylase [K01593; EC 4.1.1.28, 4.1.1.105]
CALM3 (118706794): calmodulin-3 [K02183]
CALM1 (118713873): calmodulin-1 isoform X1 [K02183]
CALM2 (118717332): calmodulin-2 [K02183]
118718374: calmodulin-1-like [K02183]
CALML4 (118719006): calmodulin-like protein 4 isoform X1 [K02183]
118731877: calmodulin-like protein 3 [K02183]
CALML5 (118731882): calmodulin-like protein 5 [K02183]
CLOCK (118706530): circadian locomoter output cycles protein kaput isoform X1 [K02223; EC 2.3.1.48]
BMAL1 (118713616): aryl hydrocarbon receptor nuclear translocator-like protein 1 isoform X1 [K02296]
PRKCA (118726595): protein kinase C alpha type isoform X1 [K02677; EC 2.7.11.13]
GSK3B (118724168): glycogen synthase kinase-3 beta isoform X1 [K03083; EC 2.7.11.26]
PPP2R1A (118710227): serine/threonine-protein phosphatase 2A 65 kDa regulatory subunit A alpha isoform [K03456]
PPP2R1B (118713302): serine/threonine-protein phosphatase 2A 65 kDa regulatory subunit A beta isoform isoform X1 [K03456]
DRD1 (118711514): dopamine receptor D1 [K04144]
DRD2 (118713467): dopamine receptor D2 [K04145]
DRD3 (118724413): dopamine receptor D3 [K04146]
DRD4 (118717953): dopamine receptor D4 [K04147]
CACNA1A (118710344): voltage-dependent calcium channel P/Q type alpha-1A [K04344]
PRKACB (118722881): cAMP-dependent protein kinase catalytic subunit beta isoform X1 [K04345; EC 2.7.11.11]
PRKACA (118731187): cAMP-dependent protein kinase catalytic subunit alpha isoform X1 [K04345; EC 2.7.11.11]
GNG14 (118710405): guanine nucleotide-binding protein G(I)/G(S)/G(O) subunit gamma-12 [K04347]
GNG12 (118722380): guanine nucleotide-binding protein G(I)/G(S)/G(O) subunit gamma-12 [K04347]
PPP3CA (118703492): serine/threonine-protein phosphatase 2B catalytic subunit alpha isoform isoform X1 [K04348; EC 3.1.3.16]
PPP3CB (118718862): serine/threonine-protein phosphatase 2B catalytic subunit beta isoform isoform X1 [K04348; EC 3.1.3.16]
PPP3CC (118726178): serine/threonine-protein phosphatase 2B catalytic subunit gamma isoform isoform X1 [K04348; EC 3.1.3.16]
PPP2R2C (118709062): protein phosphatase 2, regulatory subunit B, gamma isoform X1 [K04354]
PPP2R2B (118711873): serine/threonine-protein phosphatase 2A 55 kDa regulatory subunit B beta isoform isoform X1 [K04354]
PPP2R2D (118719575): serine/threonine-protein phosphatase 2A 55 kDa regulatory subunit B delta isoform isoform X1 [K04354]
PPP2R2A (118725910): serine/threonine-protein phosphatase 2A 55 kDa regulatory subunit B alpha isoform isoform X1 [K04354]
ATF4 (118728295): cyclic AMP-dependent transcription factor ATF-4 [K04374]
FOS (118715156): proto-oncogene c-Fos [K04379]
PPP2CA (118711891): serine/threonine-protein phosphatase 2A catalytic subunit alpha isoform [K04382; EC 3.1.3.16]
PPP2CB (118730354): serine/threonine-protein phosphatase 2A catalytic subunit beta isoform isoform X1 [K04382; EC 3.1.3.16]
ARRB1 (118712559): beta-arrestin [K04439]
ARRB2 (118727007): beta-arrestin [K04439]
MAPK9 (118725940): mitogen-activated protein kinase 9 isoform X1 [K04440; EC 2.7.11.24]
MAPK10 (118728660): mitogen-activated protein kinase 10 isoform X1 [K04440; EC 2.7.11.24]
MAPK8 (118732117): mitogen-activated protein kinase 8 isoform X1 [K04440; EC 2.7.11.24]
MAPK13 (118705126): mitogen-activated protein kinase 13 [K04441; EC 2.7.11.24]
MAPK14 (118705127): mitogen-activated protein kinase 14 isoform X1 [K04441; EC 2.7.11.24]
MAPK12 (118714740): mitogen-activated protein kinase 12 [K04441; EC 2.7.11.24]
MAPK11 (118714741): mitogen-activated protein kinase 11 isoform X1 [K04441; EC 2.7.11.24]
ATF2 (118709956): cyclic AMP-dependent transcription factor ATF-2 isoform X1 [K04450]
AKT2 (118702383): RAC-beta serine/threonine-protein kinase [K04456; EC 2.7.11.1]
AKT1 (118714856): RAC-alpha serine/threonine-protein kinase isoform X1 [K04456; EC 2.7.11.1]
AKT3 (118727672): RAC-gamma serine/threonine-protein kinase isoform X1 [K04456; EC 2.7.11.1]
CAMK2A (118711092): calcium\/calmodulin-dependent protein kinase type II subunit alpha isoform X1 [K04515; EC 2.7.11.17]
CAMK2B (118717988): calcium\/calmodulin-dependent protein kinase type II subunit beta isoform X1 [K04515; EC 2.7.11.17]
CAMK2G (118718859): calcium\/calmodulin-dependent protein kinase type II subunit gamma isoform X1 [K04515; EC 2.7.11.17]
CAMK2D (118725898): calcium\/calmodulin-dependent protein kinase type II subunit delta isoform X1 [K04515; EC 2.7.11.17]
GNAO1 (118720475): guanine nucleotide-binding protein G(o) subunit alpha [K04534]
GNB1 (118732025): guanine nucleotide-binding protein G(I)/G(S)/G(T) subunit beta-1 [K04536]
GNB2 (118703924): guanine nucleotide-binding protein G(I)/G(S)/G(T) subunit beta-2 [K04537]
GNB5 (118721115): guanine nucleotide-binding protein subunit beta-5 [K04539]
GNG3 (118707250): guanine nucleotide-binding protein G(I)/G(S)/G(O) subunit gamma-3 [K04540]
GNG4 (118727686): guanine nucleotide-binding protein G(I)/G(S)/G(O) subunit gamma-4 [K04541]
GNG5 (118722349): guanine nucleotide-binding protein G(I)/G(S)/G(O) subunit gamma-5 [K04542]
118724108: guanine nucleotide-binding protein G(I)/G(S)/G(O) subunit gamma-5 [K04542]
GNG7 (118731325): guanine nucleotide-binding protein G(I)/G(S)/G(O) subunit gamma-7 [K04543]
GNG8 (118706795): guanine nucleotide-binding protein G(I)/G(S)/G(O) subunit gamma-8 [K04544]
GNG10 (118716178): guanine nucleotide-binding protein G(I)/G(S)/G(O) subunit gamma-10 [K04545]
118719014: guanine nucleotide-binding protein G(I)/G(S)/G(O) subunit gamma-11-like [K04546]
GNG13 (118731532): guanine nucleotide-binding protein G(I)/G(S)/G(O) subunit gamma-13 [K04547]
GNAI1 (118714364): guanine nucleotide-binding protein G(i) subunit alpha-1 isoform X1 [K04630]
GNAI2 (118715646): guanine nucleotide-binding protein G(i) subunit alpha-2 [K04630]
GNAI3 (118727148): guanine nucleotide-binding protein G(i) subunit alpha [K04630]
118708733: guanine nucleotide-binding protein G(s) subunit alpha [K04632]
118708738: guanine nucleotide-binding protein G(s) subunit alpha [K04632]
GNAL (118707514): guanine nucleotide-binding protein G(olf) subunit alpha [K04633]
GNAQ (118716462): guanine nucleotide-binding protein G(q) subunit alpha [K04634]
118709625: voltage-gated sodium channel type I alpha [K04833]
CACNA1B (118707085): voltage-dependent calcium channel N type alpha-1B [K04849]
CACNA1C (118730029): voltage-dependent L-type calcium channel subunit alpha-1C [K04850]
CACNA1D (118715119): voltage-dependent L-type calcium channel subunit alpha-1D isoform X1 [K04851]
ITPR1 (118715601): inositol 1,4,5-trisphosphate receptor type 1 isoform X1 [K04958]
ITPR2 (118730836): inositol 1,4,5-trisphosphate receptor type 2 isoform X1 [K04959]
ITPR3 (118705642): inositol 1,4,5-trisphosphate receptor type 3 isoform X1 [K04960]
KCNJ3 (118709485): potassium inwardly-rectifying channel subfamily J member 3 [K04997]
KCNJ5 (118725573): potassium inwardly-rectifying channel subfamily J member 5 [K04999]
KCNJ6 (118724043): potassium inwardly-rectifying channel subfamily J member 6 [K05000]
KCNJ9 (118721586): potassium inwardly-rectifying channel subfamily J member 9 [K05002]
SLC6A3 (118703499): solute carrier family 6 (neurotransmitter transporter, dopamine) member 3 [K05036]
GRIA1 (118710869): glutamate receptor 1 [K05197]
GRIA2 (118711189): glutamate receptor 2 [K05198]
GRIA3 (118722055): glutamate receptor 3 isoform X1 [K05199]
GRIA4 (118712660): glutamate receptor 4 [K05200]
GRIN2A (118703437): glutamate receptor ionotropic, NMDA 2A [K05209]
GRIN2B (118729903): glutamate receptor ionotropic, NMDA 2B [K05210]
DRD5 (118708951): dopamine receptor D5 [K05840]
PLCB3 (118707269): 1-phosphatidylinositol 4,5-bisphosphate phosphodiesterase beta-3 isoform X1 [K05858; EC 3.1.4.11]
PLCB4 (118707553): 1-phosphatidylinositol 4,5-bisphosphate phosphodiesterase beta-4 isoform X1 [K05858; EC 3.1.4.11]
PLCB1 (118708478): 1-phosphatidylinositol 4,5-bisphosphate phosphodiesterase beta-1 isoform X1 [K05858; EC 3.1.4.11]
PLCB2 (118723641): 1-phosphatidylinositol 4,5-bisphosphate phosphodiesterase beta-2 isoform X1 [K05858; EC 3.1.4.11]
CREB1 (118708958): cyclic AMP-responsive element-binding protein 1 isoform X1 [K05870]
PPP1CA (118706953): serine/threonine-protein phosphatase PP1-alpha catalytic subunit [K06269; EC 3.1.3.16]
118716639: serine/threonine-protein phosphatase PP1-gamma catalytic subunit A-like [K06269; EC 3.1.3.16]
PPP1CB (118717159): serine/threonine-protein phosphatase PP1-beta catalytic subunit [K06269; EC 3.1.3.16]
PPP1CC (118725464): serine/threonine-protein phosphatase PP1-gamma catalytic subunit isoform X1 [K06269; EC 3.1.3.16]
GNB3 (118730180): guanine nucleotide-binding protein G(I)/G(S)/G(T) subunit beta-3 [K07825]
GNG2 (118718236): guanine nucleotide-binding protein G(I)/G(S)/G(O) subunit gamma-2 [K07826]
ADCY5 (118722731): adenylate cyclase type 5 [K08045; EC 4.6.1.1]
SLC18A2 (118719524): MFS transporter, DHA1 family, solute carrier family 18 (vesicular amine transporter), member A1/2 [K08155]
SLC18A1 (118726092): MFS transporter, DHA1 family, solute carrier family 18 (vesicular amine transporter), member A1/2 [K08155]
GSK3A (118702311): glycogen synthase kinase-3 alpha isoform X1 [K08822; EC 2.7.11.26]
CREB5 (118727782): cyclic AMP-responsive element-binding protein 5 isoform X1 [K09047]
CREB3L1 (118712920): cyclic AMP-responsive element-binding protein 3-like protein 1 isoform X1 [K09048]
CREB3L2 (118713461): cyclic AMP-responsive element-binding protein 3-like protein 2 isoform X1 [K09048]
CREB3 (118716330): cyclic AMP-responsive element-binding protein 3 [K09048]
CREB3L4 (118721119): cyclic AMP-responsive element-binding protein 3-like protein 4 isoform X1 [K09048]
CREB3L3 (118731352): cyclic AMP-responsive element-binding protein 3-like protein 3 isoform X1 [K09048]
ATF6B (118705726): LOW QUALITY PROTEIN: cyclic AMP-dependent transcription factor ATF-6 beta [K09049]
KIF5C (118709288): kinesin heavy chain [K10396; EC 5.6.1.3]
KIF5B (118727799): kinesin-1 heavy chain [K10396; EC 5.6.1.3]
KIF5A (118730259): kinesin heavy chain [K10396; EC 5.6.1.3]
PPP2R3A (118715311): serine/threonine-protein phosphatase 2A regulatory subunit B'' subunit alpha isoform X1 [K11583]
PPP2R3C (118726726): serine/threonine-protein phosphatase 2A regulatory subunit B'' subunit gamma isoform X1 [K11583]
PPP2R5C (118704251): serine/threonine-protein phosphatase 2A 56 kDa regulatory subunit gamma isoform isoform X1 [K11584]
PPP2R5D (118705241): serine/threonine-protein phosphatase 2A 56 kDa regulatory subunit delta isoform isoform X1 [K11584]
PPP2R5B (118714938): serine/threonine-protein phosphatase 2A 56 kDa regulatory subunit beta isoform [K11584]
PPP2R5E (118716992): serine/threonine-protein phosphatase 2A 56 kDa regulatory subunit epsilon isoform isoform X1 [K11584]
PPP2R5A (118721526): serine/threonine-protein phosphatase 2A 56 kDa regulatory subunit alpha isoform isoform X1 [K11584]
CALY (118719039): neuron-specific vesicular protein calcyon [K15493]
PPP1R1B (118702177): protein phosphatase 1 regulatory subunit 1B [K15494]
PRKCB (118731558): protein kinase C beta type isoform X1 [K19662; EC 2.7.11.13]
PRKCG (118719731): protein kinase C gamma type [K19663; EC 2.7.11.13]
